A KEGG organism pathway
Organism: Macrococcus epidermidis (Prokaryotes > Bacteria > Bacilli > Macrococcus)
Derived from the reference map by orthology, which does not show that the pathway is active here.
Only part of this genome's gene assignments is listed here.

Reactions:
- L-Formylkynurenine => L-Kynurenine. L-Formylkynurenine + H2O <=> Formate + L-Kynurenine (R01959, EC 3.5.1.9). Catalysed by arylformamidase: KFV12_11205.
- 3-Hydroxyanthranilate => Cinnavalininate. 2 3-Hydroxyanthranilate + 4 Oxygen <=> Cinnavalininate + 2 Superoxide + 2 Hydrogen peroxide + 2 H+ (R02670, EC 1.11.1.6). Catalysed by catalase: KFV12_00940, KFV12_06455.
- Indole-3-acetaldehyde => Indole-3-acetate. Indole-3-acetaldehyde + NAD+ + H2O <=> Indole-3-acetate + NADH + H+ (R02678, EC 1.2.1.3). Catalysed by aldehyde dehydrogenase (NAD+): KFV12_03205.
- Formylanthranilate => Anthranilate. Formylanthranilate + H2O <=> Formate + Anthranilate (R00988, EC 3.5.1.9). Catalysed by arylformamidase: KFV12_11205.
- 2-Oxoadipate => Glutaryl-CoA. 2-Oxoadipate + CoA + NAD+ <=> Glutaryl-CoA + CO2 + NADH + H+ (R01933, EC 1.2.1.-). Catalysed by dihydrolipoyl dehydrogenase: lpdA (KFV12_02380), lpdA (KFV12_05100); 2-oxoglutarate dehydrogenase E2 component (dihydrolipoamide succinyltransferase): odhB (KFV12_07300).
- 5-Hydroxy-N-formylkynurenine => 5-Hydroxykynurenine. 5-Hydroxy-N-formylkynurenine + H2O <=> 5-Hydroxykynurenine + Formate (R04911, EC 3.5.1.9). Catalysed by arylformamidase: KFV12_11205.
- 5-Hydroxyindoleacetaldehyde => 5-Hydroxyindoleacetate. 5-Hydroxyindoleacetaldehyde + NAD+ + H2O <=> 5-Hydroxyindoleacetate + H+ + NADH (R04903, EC 1.2.1.3). Catalysed by aldehyde dehydrogenase (NAD+): KFV12_03205.

The pathway described above: Tryptophan metabolism - Macrococcus epidermidis
KEGG pathway mepi00380
Class: Metabolism > Amino acid metabolism
